Predicted complex CEP76-RPS6KB2
Organism: Homo sapiens
Complex Portal accession: CPX-17008

Components:
CEP76 (Centrosomal protein of 76 kDa, UniProt Q8TAP6)
RPS6KB2 (Ribosomal protein S6 kinase beta-2, UniProt Q9UBS0)

hu.MAP: huMAP3_02794.1
Evidence: machine learning method evidence used in automatic assertion (ECO:0008004)